Organism: Nocardioides perillae. Proteins placed by automatic annotation (unreviewed entries).

Sub-pathway: UDP from UMP (UMPK route)
Step 1 of 1: UMP kinase (EC 2.7.4.22). Genes: pyrH (BJ989_002678, A0A7Y9RW44)
  UMP + ATP = UDP + ADP [RHEA:24400]

Sub-pathway: CTP from UDP
Step 2 of 2: CTP synthase (glutamine hydrolyzing) (EC 6.3.4.2). Genes: pyrG (BJ989_002311, A0A7Y9UME0)
  UTP + L-glutamine + ATP + H2O = CTP + L-glutamate + ADP + phosphate + 2 H(+) [RHEA:26426]
  L-glutamine + H2O = L-glutamate + NH4(+) [RHEA:15889]
  UTP + NH4(+) + ATP = CTP + ADP + phosphate + 2 H(+) [RHEA:16597]

Pathway: CTP biosynthesis via de novo pathway (pyrimidine metabolism) in Nocardioides perillae.
